L-methionine biosynthesis via de novo pathway in Mammaliicoccus stepanovicii

Class: Amino-acid biosynthesis. Proteins placed by automatic annotation (unreviewed entries).

Sub-pathway: L-homoserine from L-aspartate
Step 1 of 3: aspartate kinase (EC 2.7.2.4). Genes: lysC (SAMEA4384403_01383, A0A239ZCJ8), thrA (SAMEA4384403_01463, A0A239ZF10)
  L-aspartate + ATP = 4-phospho-L-aspartate + ADP [RHEA:23776]
Step 2 of 3: aspartate-semialdehyde dehydrogenase (EC 1.2.1.11). Genes: asd (SAMEA4384403_01382, A0A239ZBW6)
  L-aspartate 4-semialdehyde + phosphate + NADP(+) = 4-phospho-L-aspartate + NADPH + H(+) [RHEA:24284]
Step 3 of 3: homoserine dehydrogenase (EC 1.1.1.3). Genes: hom (SAMEA4384403_01462, A0A239ZEM8)
  L-homoserine + NADP(+) = L-aspartate 4-semialdehyde + NADPH + H(+) [RHEA:15761]

Sub-pathway: L-methionine from L-homocysteine (MetE route)
Step 1 of 1: 5-methyltetrahydropteroyltriglutamate--homocysteine S-methyltransferase (EC 2.1.1.14). Genes: metE (SAMEA4384403_02482, A0A240AEQ5)
  5-methyltetrahydropteroyltri-L-glutamate + L-homocysteine = tetrahydropteroyltri-L-glutamate + L-methionine [RHEA:21196]
